Organism: Sphingobacterium alkalisoli. Proteins placed by automatic annotation (unreviewed entries).

Sub-pathway: (R)-pantoate from 3-methyl-2-oxobutanoate
Step 1 of 2: 3-methyl-2-oxobutanoate hydroxymethyltransferase (EC 2.1.2.11). Genes: panB (FAZ19_10695, A0A4U0H3B5)
  (6R)-5,10-methylene-5,6,7,8-tetrahydrofolate + 3-methyl-2-oxobutanoate + H2O = 2-dehydropantoate + (6S)-5,6,7,8-tetrahydrofolate [RHEA:11824]

Sub-pathway: beta-alanine from L-aspartate
Step 1 of 1: aspartate 1-decarboxylase (EC 4.1.1.11). Genes: panD (FAZ19_20950, A0A4U0GTZ7), panD (FAZ19_04520, A0A4U0HAW1)
  L-aspartate + H(+) = beta-alanine + CO2 [RHEA:19497]

Sub-pathway: (R)-pantothenate from (R)-pantoate and beta-alanine
Step 1 of 1: pantoate--beta-alanine ligase (AMP-forming) (EC 6.3.2.1). Genes: panC (FAZ19_04530, A0A4U0H9R2)
  (R)-pantoate + beta-alanine + ATP = (R)-pantothenate + AMP + diphosphate + H(+) [RHEA:10912]

Pathway: (R)-pantothenate biosynthesis (cofactor biosynthesis) in Sphingobacterium alkalisoli.
